EMBL GEMs Brevibacterium album DSM 18261: Pentose phosphate pathway
Organism: Brevibacterium album DSM 18261
7 reactions and 8 genes.
The model file names no subsystems; reactions are grouped by the subsystem or pathway that their identifiers have in BiGG, VMH, KEGG or MetaCyc, so a group may be only a fragment of its pathway.

reaction | equation | compartment | EC | gene rule | PMID
EDD: 6-phosphogluconate dehydratase | 6-Phospho-D-gluconate => 2-Dehydro-3-deoxy-D-gluconate 6-phosphate + H2O | cytosol | 4.2.1.12 | WP_035281363.1 | -
EDA: 2-dehydro-3-deoxy-phosphogluconate aldolase | 2-Dehydro-3-deoxy-D-gluconate 6-phosphate => Glyceraldehyde 3-phosphate + Pyruvate | cytosol | 4.1.2.55 | WP_084499961.1 | -
TALA: Transaldolase | Glyceraldehyde 3-phosphate + Sedoheptulose 7-phosphate <=> D-Erythrose 4-phosphate + D-Fructose 6-phosphate | cytosol | 2.2.1.2 | WP_029089147.1 | -
TKT2: Transketolase | D-Erythrose 4-phosphate + D-Xylulose 5-phosphate <=> D-Fructose 6-phosphate + Glyceraldehyde 3-phosphate | cytosol | 2.2.1.1 | WP_029089148.1 or (WP_029089557.1 and WP_029089558.1) | -
TKT1: Transketolase | Alpha-D-Ribose 5-phosphate + D-Xylulose 5-phosphate <=> Glyceraldehyde 3-phosphate + Sedoheptulose 7-phosphate | cytosol | 2.2.1.1 | WP_029089148.1 or (WP_029089557.1 and WP_029089558.1) | -
RPI: Ribose-5-phosphate isomerase | Alpha-D-Ribose 5-phosphate <=> D-Ribulose 5-phosphate | cytosol | 5.3.1.6 | WP_029088823.1 | -
RPE: Ribulose 5-phosphate 3-epimerase | D-Ribulose 5-phosphate <=> D-Xylulose 5-phosphate | cytosol | 5.1.3.1 | WP_029089110.1 | -

Genes: WP_084499961.1, WP_035281363.1, WP_029089110.1, WP_029088823.1, WP_029089147.1, WP_029089148.1, WP_029089557.1, WP_029089558.1